Coenzyme A biosynthesis in Occultella aeris

Class: Cofactor biosynthesis. Proteins placed by automatic annotation (unreviewed entries).

Sub-pathway: CoA from (R)-pantothenate
Step 1 of 5: pantothenate kinase (EC 2.7.1.33). Genes: coaA (HALOF300_02645, A0A7M4DKI2)
  (R)-pantothenate + ATP = (R)-4'-phosphopantothenate + ADP + H(+) [RHEA:16373]
Step 3 of 5: phosphopantothenoylcysteine decarboxylase (EC 4.1.1.36); phosphopantothenate--cysteine ligase (CTP) (EC 6.3.2.5). Genes: coaBC (HALOF300_05286, A0A7M4DSY4)
  N-[(R)-4-phosphopantothenoyl]-L-cysteine + H(+) = (R)-4'-phosphopantetheine + CO2 [RHEA:16793]
  (R)-4'-phosphopantothenate + L-cysteine + CTP = N-[(R)-4-phosphopantothenoyl]-L-cysteine + CMP + diphosphate + H(+) [RHEA:19397]
Step 4 of 5: pantetheine-phosphate adenylyltransferase (EC 2.7.7.3). Genes: coaD (HALOF300_03559, A0A7M4DN31)
  (R)-4'-phosphopantetheine + ATP + H(+) = 3'-dephospho-CoA + diphosphate [RHEA:19801]
Step 5 of 5: dephospho-CoA kinase (EC 2.7.1.24). Genes: coaE (HALOF300_04807, A0A7M4DRL1)
  3'-dephospho-CoA + ATP = ADP + CoA + H(+) [RHEA:18245]
